One subsystem of EMBL GEMs Mycobacterium wolinskyi ATCC 700010, a genome-scale metabolic model of Mycobacterium wolinskyi ATCC 700010: 34 reactions and 45 genes.
The model file names no subsystems; reactions are grouped by the subsystem or pathway that their identifiers have in BiGG, VMH, KEGG or MetaCyc, so a group may be only a fragment of its pathway.

1. Acetylornithine deacetylase, EC 3.5.1.16
   N2-Acetyl-L-ornithine + H2O => Acetate + Ornithine  (cytosol)
   Genes: WP_085149526.1

2. Ornithine carbamoyltransferase, EC 2.1.3.3
   Carbamoyl phosphate + Ornithine <=> L-Citrulline + H+ + Phosphate  (cytosol)
   Genes: WP_067852685.1

3. Argininosuccinate synthase, EC 6.3.4.5
   L-Aspartate + ATP + L-Citrulline => AMP + N(omega)-(L-Arginino)succinate + H+ + Diphosphate  (cytosol)
   Genes: WP_067852681.1

4. Argininosuccinate lyase, EC 4.3.2.1
   N(omega)-(L-Arginino)succinate <=> L-Arginine + Fumarate  (cytosol)
   Genes: WP_085149831.1

5. Arginine decarboxylase, EC 4.1.1.19
   L-Arginine + H+ => Agmatine + CO2  (cytosol)
   Genes: WP_085146007.1 or WP_085150240.1

6. Agmatinase, EC 3.5.3.11
   Agmatine + H2O => Putrescine + Urea  (cytosol)
   Genes: WP_085147797.1 or WP_085150489.1 or WP_085150552.1

7. Putrescine Transaminase, EC 2.6.1.82
   2-Oxoglutarate + Putrescine => 4-Aminobutanal + L-Glutamate  (cytosol)
   Genes: WP_067848532.1

8. Aminobutyraldehyde dehydrogenase, EC 1.2.1.3
   4-Aminobutanal + H2O + NAD+ => 4-Aminobutanoate + 2 H+ + NADH  (cytosol)
   Genes: WP_085143021.1 or WP_085146838.1

9. 4-aminobutyrate transaminase, EC 2.6.1.19
   4-Aminobutanoate + 2-Oxoglutarate => L-Glutamate + Succinic semialdehyde  (cytosol)
   Genes: WP_067843263.1 or WP_085142240.1 or WP_085145323.1 or WP_085146009.1 or WP_085146118.1

10. N-acetylglutamate synthase, EC 2.3.1.1
   Acetyl-CoA + L-Glutamate => N-Acetyl-L-glutamate + CoA + H+  (cytosol)
   Genes: WP_084356691.1 or WP_085146691.1 or WP_085149825.1

11. Acetylglutamate kinase, EC 2.7.2.8
   N-Acetyl-L-glutamate + ATP => N-Acetyl-L-glutamyl 5-phosphate + ADP  (cytosol)
   Genes: WP_085149827.1

12. N-acetyl-g-glutamyl-phosphate reductase, EC 1.2.1.38
   N-Acetyl-L-glutamate 5-semialdehyde + NADP+ + Phosphate <=> N-Acetyl-L-glutamyl 5-phosphate + H+ + NADPH  (cytosol)
   Genes: WP_085149822.1

13. Acetylornithine transaminase, EC 2.6.1.11
   N2-Acetyl-L-ornithine + 2-Oxoglutarate <=> N-Acetyl-L-glutamate 5-semialdehyde + L-Glutamate  (cytosol)
   Genes: WP_085145323.1 or WP_085149829.1

14. N-acetylornithine deacetylase
   N-Acetyl-L-glutamate 5-semialdehyde + H2O => Acetate + L-Glutamate 5-semialdehyde  (cytosol)
   Genes: WP_085149526.1

15. L-glutamate 5-semialdehyde dehydratase (spontaneous)
   L-Glutamate 5-semialdehyde => 1-Pyrroline-5-carboxylate + H+ + H2O  (cytosol)
   Genes: none (spontaneous)

16. 1-pyrroline-5-carboxylate dehydrogenase, EC 1.5.1.12
   1-Pyrroline-5-carboxylate + 2 H2O + NAD+ => L-Glutamate + H+ + NADH  (cytosol)
   Genes: WP_085143263.1 or WP_085145813.1

17. Glutamate 5-kinase, EC 2.7.2.11
   ATP + L-Glutamate => ADP + L-Glutamate 5-phosphate  (cytosol)
   Genes: WP_085148589.1

18. Glutamate-5-semialdehyde dehydrogenase, EC 1.2.1.41
   L-Glutamate 5-phosphate + H+ + NADPH => L-Glutamate 5-semialdehyde + NADP+ + Phosphate  (cytosol)
   Genes: WP_085148609.1

19. Glutamate 5 semialdehyde dehydrogenase, EC 1.2.1.41
   L-Glutamate 5-phosphate + H+ + NADH => L-Glutamate 5-semialdehyde + NAD+ + Phosphate  (cytosol)
   Genes: WP_085148609.1

20. Pyrroline-5-carboxylate reductase, EC 1.5.1.2
   1-Pyrroline-5-carboxylate + 2 H+ + NADPH => NADP+ + L-Proline  (cytosol)
   Genes: WP_085147609.1

21. Proline dehydrogenase, EC 1.5.99.8
   FAD + L-Proline => 1-Pyrroline-5-carboxylate + FADH2 + H+  (cytosol)
   Genes: WP_085143263.1 or WP_085145814.1

22. Pyrroline-5-carboxylate reductase(nadh), EC 1.5.99.8
   1-Pyrroline-5-carboxylate + 2 H+ + NADH => NAD+ + L-Proline  (cytosol)
   Genes: WP_085147609.1

23. Gamma-hydroxybutyrate dehydrogenase (NADH), EC 1.1.1.61
   H+ + NADH + Succinic semialdehyde <=> Gamma-hydroxybutyrate + NAD+  (cytosol)
   Genes: WP_085145247.1

24. Succinate-semialdehyde dehydrogenase (NAD), EC 1.2.1.24
   H2O + NAD+ + Succinic semialdehyde => 2 H+ + NADH + Succinate  (cytosol)
   Genes: WP_085143756.1 or WP_085144200.1 or WP_085144571.1 or WP_085146840.1 or (WP_085142322.1 and WP_085146299.1)

25. Succinate-semialdehyde dehydrogenase (NADP), EC 1.2.1.79
   H2O + NADP+ + Succinic semialdehyde => 2 H+ + NADPH + Succinate  (cytosol)
   Genes: WP_085141848.1 or WP_085142322.1 or WP_085144200.1 or WP_085144571.1 or WP_085146292.1 or WP_085146299.1 or WP_085146840.1 or (WP_085142322.1 and WP_085146299.1)

26. L Arginine pyruvate transaminase, EC 2.6.1.84
   L-Arginine + Pyruvate <=> L-Alanine + 2-Oxoarginine  (cytosol)

27. Oxoarginine decarboxylase, EC 4.1.1.75
   H+ + 2-Oxoarginine => CO2 + 4-Guanidinobutanal  (cytosol)
   Genes: WP_085148878.1

28. 4 Guanidinobutanoate, EC 1.2.1.54
   H2O + NAD+ + 4-Guanidinobutanal => 2 H+ + NADH + 4 Guanidinobutanoate  (cytosol)
   Genes: WP_085146128.1

29. 4-Guanidinobutanoate amidinohydrolase, EC 3.5.3.7
   H2O + 4 Guanidinobutanoate => 4-Aminobutanoate + Urea  (cytosol)
   Genes: WP_085148881.1

30. Ornithine cyclodeaminase, EC 4.3.1.12
   Ornithine => Ammonium + L-Proline  (cytosol)
   Genes: WP_085145255.1

31. Ornithine Decarboxylase, EC 4.1.1.17
   H+ + Ornithine => CO2 + Putrescine  (cytosol)
   Genes: WP_085146007.1

32. Ornithine transaminase, EC 2.6.1.13
   2-Oxoglutarate + Ornithine => L-Glutamate + L-Glutamate 5-semialdehyde  (cytosol)
   Genes: WP_067848532.1 or WP_085146501.1

33. Aminopeptidase (pro-gly)
   H2O + L-Prolinylglycine => Glycine + L-Proline  (cytosol)
   Genes: WP_085149193.1

34. Carbamoyl-phosphate synthase (glutamine-hydrolysing), EC 6.3.5.5
   2 ATP + L-Glutamine + H2O + Bicarbonate => 2 ADP + Carbamoyl phosphate + L-Glutamate + 2 H+ + Phosphate  (cytosol)
   Genes: WP_067845142.1

Subsystem: Arginine and proline metabolism